Organism: Climacteris rufus. Proteins placed by automatic annotation (unreviewed entries).

Member: hyaluronan synthase (EC 2.4.1.212). Genes: Has2 (CLIRUF_R00420, A0A7K6R976)
  N-acetyl-beta-D-glucosaminyl-(1->4)-[hyaluronan](n) + UDP-alpha-D-glucuronate = [hyaluronan](n+1) + UDP + H(+) [RHEA:12528]
  [hyaluronan](n) + UDP-N-acetyl-alpha-D-glucosamine = N-acetyl-beta-D-glucosaminyl-(1->4)-[hyaluronan](n) + UDP + H(+) [RHEA:20465]

Pathway: hyaluronan biosynthesis (glycan biosynthesis) in Climacteris rufus.
